Organism: Avicennia marina
Source: MapMan bin assignment (PLAZA 5.0)

Genes assigned to this bin (6):
MSTRG.19881 MSTRG.21384 MSTRG.22290 MSTRG.26111 MSTRG.5389 MSTRG.6448

MapMan bin: Lipid metabolism > glycerolipid biosynthesis > phosphatidate > endoplasmic reticulum phosphatidate biosynthesis > lysophosphatidate acyltransferase (LPAT)
Identifier: 5.2.1.2.4
Parent bin: Lipid metabolism > glycerolipid biosynthesis > phosphatidate > endoplasmic reticulum phosphatidate biosynthesis
